Pathway: Styrene degradation - Roseobacter denitrificans
KEGG pathway rde00643
Organism: Roseobacter denitrificans (Prokaryotes > Bacteria > Alphaproteobacteria > Roseobacter)
Projected from a reference pathway through KEGG orthologs, so not all of it need apply to this organism.
Class: Metabolism > Xenobiotics biodegradation and metabolism

Reactions:
Homogentisate => 4-Maleylacetoacetate. Homogentisate + Oxygen <=> 4-Maleylacetoacetate (R02519, EC 1.13.11.5). Catalysed by homogentisate 1,2-dioxygenase: hmgA (RD1_3651).
4-Maleylacetoacetate <=> 4-Fumarylacetoacetate (R03181, EC 5.2.1.2). Catalysed by maleylacetoacetate isomerase: maiA (RD1_3652).
4-Fumarylacetoacetate => Fumarate + Acetoacetate. Acetoacetate + Fumarate <=> 4-Fumarylacetoacetate + H2O (R01364, EC 3.7.1.2). Catalysed by fumarylacetoacetase: fahA (RD1_3653).
Lactoyl-CoA => (S)-Lactate. Lactoyl-CoA + Acetate <=> (S)-Lactate + Acetyl-CoA (R05508, EC 2.8.3.1). Catalysed by propionate CoA-transferase: pct (RD1_0510).
Acrylonitrile => Acrylamide. Acrylamide <=> Acrylonitrile + H2O (R05379, EC 4.2.1.84). Catalysed by nitrile hydratase subunit alpha: nthA (RD1_1908); nitrile hydratase subunit beta: nthB (RD1_1909).
Phenylacetonitrile => 2-Phenylacetamide. Phenylacetonitrile + H2O <=> 2-Phenylacetamide (R07854, EC 4.2.1.84). Catalysed by nitrile hydratase subunit alpha: nthA; nitrile hydratase subunit beta: nthB.
